Organism: Nitrogeniibacter mangrovi. Proteins placed by automatic annotation (unreviewed entries).

Sub-pathway: dinitrogen from nitrate
Step 4 of 4: nitrous-oxide reductase (EC 1.7.2.4). Genes: nosZ (G3580_16745, A0A6C1B9T2)
  N2 + 2 Fe(III)-[cytochrome c] + H2O = nitrous oxide + 2 Fe(II)-[cytochrome c] + 2 H(+) [RHEA:43108]

Pathway: nitrate reduction (denitrification) (nitrogen metabolism) in Nitrogeniibacter mangrovi.
